Acarbose and validamycin biosynthesis - Limnochorda pilosa
KEGG pathway lpil00525
Organism: Limnochorda pilosa (Prokaryotes > Bacteria > other Bacillota > Limnochorda)
The steps and any description are KEGG's general ones. This genome's genes are matched to them by orthology.
Class: Metabolism > Biosynthesis of other secondary metabolites

Reactions
- D-Glucose 1-phosphate => dTDP-glucose. dTTP + D-Glucose 1-phosphate <=> Diphosphate + dTDP-glucose (R02328, EC 2.7.7.24). Catalysed by glucose-1-phosphate thymidylyltransferase: LIP_3064, LIP_2126.
- dTDP-glucose => dTDP-4-oxo-6-deoxy-D-glucose. dTDP-glucose <=> dTDP-4-oxo-6-deoxy-D-glucose + H2O (R06513, EC 4.2.1.46). Catalysed by dTDP-glucose 4,6-dehydratase: LIP_2130.
